RNA degradation - Robbsia andropogonis
KEGG pathway rand03018
Organism: Robbsia andropogonis (Prokaryotes > Bacteria > Betaproteobacteria > Robbsia)
Genes are placed on KEGG's reference pathway by orthology. The organism may not use every step.
Only part of this genome's gene assignments is listed here.
Class: Genetic Information Processing > Folding, sorting and degradation

[Genes]
ppk1 (ACQUFY_06130): polyphosphate kinase [K00937; EC 2.7.4.1]
pnp (ACQUFY_11650): polyribonucleotide nucleotidyltransferase [K00962; EC 2.7.7.8]
eno (ACQUFY_08780): enolase 1/2/3 [K01689; EC 4.2.1.11]
rho (ACQUFY_07590): transcription termination factor Rho [K03628]
recQ (ACQUFY_16345): ATP-dependent DNA helicase RecQ [K03654; EC 5.6.2.4]
hfq (ACQUFY_10040): host factor-I protein [K03666]
dnaK (ACQUFY_13985): molecular chaperone DnaK [K04043]
ppk2 (ACQUFY_20475): polyphosphate kinase [K22468; EC 2.7.4.34]
